Salmonella infection - Molothrus ater (brown-headed cowbird)
KEGG pathway mate05132
Organism: Molothrus ater (brown-headed cowbird) (Eukaryotes > Animals > Birds > Passeriformes)
The steps and any description are KEGG's general ones. This genome's genes are matched to them by orthology.
Only part of this genome's gene assignments is listed here.
Class: Human Diseases > Infectious disease: bacterial

Interactions and regulation (reference wiring, genes placed by orthology)
  RAB5A/RAB5C binds PIK3C3.
  RAB7A/RAB7B binds RILP.
  RILP binds the complex of DYNC1H1 group (DYNC1H1, DYNC1I2, DYNC1I1, DYNC2LI1, DYNLL2, DYNLT1, DYNLT3, 118692970 [DYNLL]) + DCTN2 group (DCTN2, DCTN3, DCTN4, DCTN5, DCTN6, ACTR1A, ACTR10).
  RAB7A/RAB7B binds FYCO1.
  FYCO1 binds KIF5C group (KIF5C, KIF5A, KIF5B, KLC4, KLC1).
  PLEKHM2 activates KIF5C group.
  The complex of EXOC2 + EXOC5 binds EXOC4.
  PLEKHM2 inhibits RAB9A/RAB9B.
  RAB9A/RAB9B binds GCC2.
  PFN2/PFN1 indirectly activates ACTB/ACTG1/118690620 [ACTB_G1].
  RALA activates the complex of EXOC2 + EXOC4 + EXOC5.
  CDC42 indirectly activates NOD1 and PAK3.
  PAK3 activates MYO6 and RAF1 by phosphorylation.
  MYO6 indirectly activates PIK3CA group (PIK3CA, PIK3CB, PIK3CD, PIK3CG, PIK3C2A, PIK3C2B, PIK3C2G).
  PIK3CA group is linked to CYTH3/CYTH1/CYTH4 via Phosphatidylinositol-3,4,5-trisphosphate.
  CYTH3/CYTH1/CYTH4 activates ARF6.
  ARF6 activates ARF1.
  ARF1 activates the complex of WASF3/118698755 [WASF3] + BRK1 + CYFIP1/CYFIP2.
  The complex of WASF3/118698755 [WASF3] + BRK1 + CYFIP1/CYFIP2 activates ACTR2 group (ACTR2, ACTR3, ACTR3B, ARPC5, ARPC5L, ARPC4, ARPC1A, ARPC1B, ARPC2).
  ACTR2 group activates ACTB/ACTG1/118690620 [ACTB_G1].
  RAF1 activates MAP2K1/MAP2K2 by phosphorylation.
  MAP2K1/MAP2K2 activates MAPK1 by phosphorylation.
  MAPK1 activates FOS/JUN.
  FOS/JUN induces expression of 118695114 [IL1B], IL6 and 118686206 [IL8].
  NOD1 activates RIPK2.
  RIPK2 indirectly activates the complex of NFKB1 + RELA.
  The complex of NFKB1 + RELA induces expression of 118695114 [IL1B], IL6 and 118686206 [IL8].
  RHOG/118698789 [RHOG] activates ELMO1/ELMO2.
  RHOA activates ROCK2.
  RHOA indirectly activates NOD1.
  ROCK2 activates FHOD1 and MYL2/MYL9/MYL10 by phosphorylation.
  RAC1 indirectly activates NOD1 and PAK3.
  RAC1 activates the complex of WASF3/118698755 [WASF3] + BRK1 + CYFIP1/CYFIP2.
  HSP90B1 activates RIPK2.
  CSE1L activates KPNA1/KPNA3/KPNA4.
  KPNA1/KPNA3/KPNA4 activates the complex of NFKB1 + RELA.
  LY96 activates the complex of MYD88 + TIRAP.
  The complex of MYD88 + TIRAP activates IRAK4.
  IRAK4 activates TRAF6.
  TRAF6 activates the complex of MAP3K7 + TAB1/TAB2/TAB3.
  The complex of MAP3K7 + TAB1/TAB2/TAB3 activates the complex of IKBKB + CHUK + IKBKG, MAP2K3/MAP2K6 and MAP2K4 by phosphorylation.
  The complex of IKBKB + CHUK + IKBKG phosphorylates NFKBIA.
  NFKBIA dissociates from the complex of NFKB1 + RELA.
  MAP2K4 activates MAPK10/MAPK8/MAPK9 by phosphorylation.
  MAPK10/MAPK8/MAPK9 activates FOS/JUN by phosphorylation.
  MAP2K3/MAP2K6 activates MAPK1 and MAPK13 group (MAPK13, MAPK14, MAPK12, MAPK11) by phosphorylation.
  MAPK13 group activates FOS/JUN.
  118686664 [TLR6] activates the complex of MYD88 + TIRAP.
  The complex of MYD88 + TIRAP activates IRAK4.
  SKP1 activates NFKBIA by ubiquitination.
  MYD88 activates IRAK4.
  CTNNB1 activates TCF7.
  TCF7 induces expression of MYC.
  TNFRSF1A activates the complex of TRADD + TRAF2 + 118687325 [BIRC2_3].
  The complex of TRADD + TRAF2 + 118687325 [BIRC2_3] activates the complex of MAP3K7 + TAB1/TAB2/TAB3.
  GAPDH activates the complex of TRADD + TRAF2 + 118687325 [BIRC2_3].
  RHOB indirectly activates AKT3/AKT1.
  AKT3/AKT1 indirectly inhibits CASP3.
  TRAF6 indirectly inhibits BCL2.
  TRAF6 indirectly activates BAK1.
  BAK1 indirectly activates 118701380 [CYC].

Genes
  GAPDH (118691232): glyceraldehyde 3-phosphate dehydrogenase (phosphorylating) [K00134; EC 1.2.1.12]
  PIK3C3 (118699213): phosphatidylinositol 3-kinase [K00914; EC 2.7.1.137]
  PIK3CA (118689933): phosphatidylinositol-4,5-bisphosphate 3-kinase catalytic subunit alpha/beta/delta [K00922; EC 2.7.1.153]
  PIK3CB (118690343): phosphatidylinositol-4,5-bisphosphate 3-kinase catalytic subunit alpha/beta/delta [K00922; EC 2.7.1.153]
  PIK3CD (118694961): phosphatidylinositol-4,5-bisphosphate 3-kinase catalytic subunit alpha/beta/delta [K00922; EC 2.7.1.153]
  PIK3C2A (118687100): phosphatidylinositol-4-phosphate 3-kinase [K00923; EC 2.7.1.154]
  PIK3C2B (118696392): phosphatidylinositol-4-phosphate 3-kinase [K00923; EC 2.7.1.154]
  PIK3C2G (118698467): phosphatidylinositol-4-phosphate 3-kinase [K00923; EC 2.7.1.154]
  CTNNB1 (118694683): catenin beta 1 [K02105]
  BCL2 (118701907): apoptosis regulator Bcl-2 [K02161]
  CASP3 (118686322): caspase 3 [K02187; EC 3.4.22.56]
  NFKB1 (118685939): nuclear factor NF-kappa-B p105 subunit [K02580]
  TCF7 (118692088): transcription factor 7 [K02620]
  SKP1 (118692089): S-phase kinase-associated protein 1 [K03094]
  TNFRSF1A (118693529): tumor necrosis factor receptor superfamily member 1A [K03158]
  TRADD (118691161): tumor necrosis factor receptor type 1-associated DEATH domain protein [K03171]
  TRAF2 (118693500): TNF receptor-associated factor 2 [K03173; EC 2.3.2.27]
  TRAF6 (118686879): TNF receptor-associated factor 6 [K03175; EC 2.3.2.27]
  TXN2 (118697777): thioredoxin [K03671]
  118699780: thioredoxin [K03671]
  RAF1 (118700318): RAF proto-oncogene serine/threonine-protein kinase [K04366; EC 2.7.11.1]
  MAP2K1 (118690577): mitogen-activated protein kinase kinase 1 [K04368; EC 2.7.12.2]
  MAP2K2 (118697011): mitogen-activated protein kinase kinase 2 [K04369; EC 2.7.12.2]
  MAPK1 (118692997): mitogen-activated protein kinase 1/3 [K04371; EC 2.7.11.24]
  MYC (118684376): Myc proto-oncogene protein [K04377]
  FOS (118687780): proto-oncogene protein c-fos [K04379]
  RAC1 (118692773): Ras-related C3 botulinum toxin substrate 1 [K04392]
  CDC42 (118695009): cell division control protein 42 [K04393]
  CASP7 (118688239): caspase 7 [K04397; EC 3.4.22.60]
  TAB1 (118698271): TAK1-binding protein 1 [K04403]
  TAB2 (118685075): TAK1-binding protein 2 [K04404]
  MAP3K7 (118685353): mitogen-activated protein kinase kinase kinase 7 [K04427; EC 2.7.11.25]
  MAP2K4 (118693725): mitogen-activated protein kinase kinase 4 [K04430; EC 2.7.12.2]
  MAP2K3 (118692669): mitogen-activated protein kinase kinase 3 [K04432; EC 2.7.12.2]
  MAP2K6 (118693632): mitogen-activated protein kinase kinase 6 [K04433; EC 2.7.12.2]
  MAPK10 (118685805): mitogen-activated protein kinase 8/9/10 (c-Jun N-terminal kinase) [K04440; EC 2.7.11.24]
  MAPK8 (118688103): mitogen-activated protein kinase 8/9/10 (c-Jun N-terminal kinase) [K04440; EC 2.7.11.24]
  MAPK9 (118691929): mitogen-activated protein kinase 8/9/10 (c-Jun N-terminal kinase) [K04440; EC 2.7.11.24]
  MAPK13 (118696285): p38 MAP kinase [K04441; EC 2.7.11.24]
  MAPK14 (118696286): p38 MAP kinase [K04441; EC 2.7.11.24]
  MAPK12 (118697851): p38 MAP kinase [K04441; EC 2.7.11.24]
  MAPK11 (118697853): p38 MAP kinase [K04441; EC 2.7.11.24]
  JUN (118689633): transcription factor AP-1 [K04448]
  AKT3 (118685737): RAC serine/threonine-protein kinase [K04456; EC 2.7.11.1]
  AKT1 (118687099): RAC serine/threonine-protein kinase [K04456; EC 2.7.11.1]
  CHUK (118688281): inhibitor of nuclear factor kappa-B kinase subunit alpha [K04467; EC 2.7.11.10]
  RHOA (118691546): Ras homolog gene family, member A [K04513]
  118695114: interleukin 1 beta [K04519]
  TNFSF10 (118690274): tumor necrosis factor ligand superfamily member 10 [K04721]
  MYD88 (118701651): myeloid differentiation primary response protein MyD88 [K04729]
  IRAK4 (118697982): interleukin-1 receptor-associated kinase 4 [K04733; EC 2.7.11.1]
  NFKBIA (118687898): NF-kappa-B inhibitor alpha [K04734]
  RELA (118701040): transcription factor p65 [K04735]
  LY96 (118701895): lymphocyte antigen 96 [K05400]
  TIRAP (118695721): toll-interleukin 1 receptor (TIR) domain-containing adaptor protein [K05403]
  IL6 (118695031): interleukin 6 [K05405]
  IL18 (118700390): interleukin 18 [K05482]
  118690620: actin beta/gamma 1 [K05692]
  ACTB (118692515): actin beta/gamma 1 [K05692]
  ACTG1 (118693708): actin beta/gamma 1 [K05692]
  PAK3 (118698522): p21-activated kinase 3 [K05733; EC 2.7.11.1]
  CYFIP1 (118686698): cytoplasmic FMR1 interacting protein [K05749]
  CYFIP2 (118692326): cytoplasmic FMR1 interacting protein [K05749]
  BRK1 (118691667): chromosome 3 open reading frame 10 [K05752]
  ARPC5 (118689702): actin related protein 2/3 complex, subunit 5 [K05754]
  ARPC5L (118693384): actin related protein 2/3 complex, subunit 5 [K05754]
  ARPC4 (118691701): actin related protein 2/3 complex, subunit 4 [K05755]
  ARPC1A (118692583): actin related protein 2/3 complex, subunit 1A/1B [K05757]
  ARPC1B (118692804): actin related protein 2/3 complex, subunit 1A/1B [K05757]
  ARPC2 (118689012): actin related protein 2/3 complex, subunit 2 [K05758]
  PFN2 (118689907): profilin [K05759]
  PFN1 (118701462): profilin [K05759]
  118698755: WAS protein family, member 3 [K06083]
  WASF3 (118699926): WAS protein family, member 3 [K06083]
  EXOC4 (118697818): exocyst complex component 4 [K06111]
  PTPRC (118689851): receptor-type tyrosine-protein phosphatase C [K06478; EC 3.1.3.48]
  IKBKB (118695191): inhibitor of nuclear factor kappa-B kinase subunit beta [K07209; EC 2.7.11.10]
  IKBKG (118700928): inhibitor of nuclear factor kappa-B kinase subunit gamma [K07210]
  RALA (118701608): Ras-related protein Ral-A [K07834]
  RHOB (118685379): Ras homolog gene family, member B [K07856]
  RHOG (118691653): Ras homolog gene family, member G [K07863]
  118698789: Ras homolog gene family, member G [K07863]
  RAB5A (118698120): Ras-related protein Rab-5A [K07887]
  RAB5C (118696642): Ras-related protein Rab-5C [K07889]
  RAB7A (118691609): Ras-related protein Rab-7A [K07897; EC 3.6.5.2]
  RAB7B (118696325): Ras-related protein Rab-7B [K07898]
  RAB9A (118687847): Ras-related protein Rab-9A [K07899]
  RAB9B (118698844): Ras-related protein Rab-9B [K07900]
  ARF1 (118684332): ADP-ribosylation factor 1/2 [K07937]
  ARF6 (118687418): ADP-ribosylation factor 6 [K07941]
  NOD1 (118683990): nucleotide-binding oligomerization domain-containing protein 1 [K08727]
  118701380: cytochrome c [K08738]
  RIPK2 (118684382): receptor-interacting serine/threonine-protein kinase 2 [K08846; EC 2.7.11.1]
  MLKL (118691348): mixed lineage kinase domain-like [K08849; EC 2.7.11.1]
  HSP90B1 (118697902): heat shock protein 90kDa beta [K09487]
  118686206: interleukin-8-like [K10030]
  118686664: toll-like receptor 6 [K10169]
  MYL2 (118693029): myosin regulatory light chain 2 [K10351]
  MYO6 (118684875): myosin VI [K10358]
  KIF5C (118688667): kinesin family member 5 (plus-end-directed kinesin ATPase) [K10396; EC 5.6.1.3]
  KIF5A (118697243): kinesin family member 5 (plus-end-directed kinesin ATPase) [K10396; EC 5.6.1.3]
  KIF5B (118698421): kinesin family member 5 (plus-end-directed kinesin ATPase) [K10396; EC 5.6.1.3]
  KLC4 (118684564): kinesin light chain [K10407]
  KLC1 (118687313): kinesin light chain [K10407]
  DYNC1H1 (118687262): dynein cytoplasmic 1 heavy chain [K10413]
  DYNC1I2 (118688672): dynein cytoplasmic 1 intermediate chain [K10415]
  DYNC1I1 (118700284): dynein cytoplasmic 1 intermediate chain [K10415]
  DYNC2LI1 (118685317): dynein cytoplasmic 2 light intermediate chain [K10417]
  118692970: dynein light chain LC8-type [K10418]
  DYNLL2 (118694151): dynein light chain LC8-type [K10418]
  DYNLT1 (118685674): dynein light chain Tctex-type 1/3 [K10420]
  DYNLT3 (118689678): dynein light chain Tctex-type 1/3 [K10420]
  DCTN2 (118697253): dynactin 2 [K10424]
  DCTN3 (118699699): dynactin 3 [K10425]
  DCTN4 (118691954): dynactin 4 [K10426]
  DCTN5 (118692739): dynactin 5 [K10427]
  DCTN6 (118686682): dynactin 6 [K10428]
  ELMO1 (118699212): engulfment and cell motility protein 1 [K12366]
  MYL9 (118694744): myosin regulatory light chain 9 [K12755]
  MYL10 (118694095): myosin regulatory light chain 10 [K12756]
  TAB3 (118701990): TAK1-binding protein 3 [K12793]
  RILP (118694162): Rab-interacting lysosomal protein [K13883]
  BAK1 (118696433): Bcl-2 homologous antagonist/killer [K14021]
  PLEKHM2 (118694876): pleckstrin homology domain-containing family M member 2 [K15348]
  118687325: baculoviral IAP repeat-containing protein 2/3 [K16060]
  ACTR1A (118688012): centractin [K16575]
  ACTR10 (118687652): actin-related protein 10 [K16576]
  ANXA2 (118690942): annexin A2 [K17092]
  ACTR2 (118684645): actin-related protein 2 [K17260]
  S100A10 (118696055): protein S100-A10 [K17274]
  ROCK2 (118685141): Rho-associated protein kinase 2 [K17388; EC 2.7.11.39]
  EXOC2 (118698878): exocyst complex component 2 [K17637]
  CSE1L (118694508): exportin-2 (importin alpha re-exporter) [K18423]
  CYTH3 (118692433): cytohesin [K18441]
  CYTH1 (118693771): cytohesin [K18441]
  CYTH4 (118698479): cytohesin [K18441]
  ACTR3 (118688938): actin-related protein 3 [K18584]
  ACTR3B (118701681): actin-related protein 3 [K18584]
  ELMO2 (118694412): engulfment and cell motility protein 2 [K18985]
  EXOC5 (118687221): exocyst complex component 5 [K19984]
  VPS11 (118695736): vacuolar protein sorting-associated protein 11 [K20179]
  VPS16 (118686532): vacuolar protein sorting-associated protein 16 [K20180]
  VPS18 (118687472): vacuolar protein sorting-associated protein 18 [K20181]
  VPS33A (118692940): vacuolar protein sorting-associated protein 33A [K20182]
  VPS39 (118687316): Vam6/Vps39-like protein vacuolar protein sorting-associated protein 39 [K20183]
  VPS41 (118700524): vacuolar protein sorting-associated protein 41 [K20184]
  GCC2 (118699906): GRIP and coiled-coil domain-containing protein 2 [K20282]
  PIK3CG (118698147): phosphatidylinositol-4,5-bisphosphate 3-kinase catalytic subunit gamma [K21289; EC 2.7.1.153]
  FYCO1 (118701581): FYVE and coiled-coil domain-containing protein 1 [K21954]
  PLEKHM1 (118696770): pleckstrin homology domain-containing family M member 1 [K23282]
  DNM2 (118697446): dynamin 2 [K23484; EC 3.6.5.5]
  KPNA3 (118686096): importin subunit alpha-4/3 [K23583]
  KPNA4 (118690063): importin subunit alpha-4/3 [K23583]
  WASL (118697919): neural Wiskott-Aldrich syndrome protein [K23612]
  ACBD3 (118685262): Golgi resident protein GCP60 [K23935]
  FHOD1 (118691311): FH1/FH2 domain-containing protein 1 [K23938]
  KPNA1 (118684847): importin subunit alpha-5 [K23940]
